One subsystem of EMBL GEMs Gilvimarinus chinensis DSM 19667, a genome-scale metabolic model of Gilvimarinus chinensis DSM 19667: 7 reactions and 5 genes.
The model file names no subsystems; reactions are grouped by the subsystem or pathway that their identifiers have in BiGG, VMH, KEGG or MetaCyc, so a group may be only a fragment of its pathway.

1. Alpha amylase, EC 3.2.1.1
   Starch → Dextrin  (extracellular space)
   Genes: WP_020210877.1

2. Aldehyde dehydrogenase  propanal  NAD
   H2O + Nicotinamide adenine dinucleotide + Propanal → 2 H+ + Nicotinamide adenine dinucleotide - reduced + Propionate (n-C3:0)  (cytosol)
   Genes: WP_020211099.1

3. Aldehyde dehydrogenase  aminoacetaldehyde  NAD
   H2O + Nicotinamide adenine dinucleotide + Aminoacetaldehyde → Glycine + H+ + Nicotinamide adenine dinucleotide - reduced  (cytosol)
   Genes: WP_020211099.1

4. Aldehyde dehydrogenase  hexanal  NAD, EC 1.2.1.3, 1.2.1.36, 1.2.1.48
   H2O + Nicotinamide adenine dinucleotide + Hexanal → 2 H+ + Hexanoate (n-C6:0) + Nicotinamide adenine dinucleotide - reduced  (cytosol)
   Genes: WP_020211099.1

5. FORAMD, EC 3.5.1.49
   H2O + Formamide → Formate + Ammonium  (cytosol)
   Genes: WP_020208388.1

6. Alpha N arabinofuranosidase
   3 H2O + Alpha L Arabinan → 3 L-Arabinose  (extracellular space)
   Genes: WP_020210164.1

7. Maltodextrin glucosidase  dextrin
   2 H2O + Dextrin → 2 D-Glucose  (cytosol)
   Genes: WP_020210743.1

Subsystem: Carbohydrates and related molecules